One subsystem of AGORA2 Clostridium acetobutylicum ATCC 824, a genome-scale metabolic model of Clostridium acetobutylicum ATCC 824, version 2.01: 9 reactions and 12 genes.

1. Acetyl Coenzyme A C-Acetyltransferase, EC 2.3.1.9
   2 Acetyl-CoA <-> Acetoacetyl-CoA + Coenzyme A  (cytosol)
   Genes: g.602.peg.3186 or g.602.peg.2101
   Rhea 21039; KEGG R00238; MetaNetX MNXR95194

2. anthranilate synthase, EC 4.1.3.27
   chorismate + L-glutamine -> anthranilate + L-glutamate + proton + Pyruvate  (cytosol)
   Genes: 272562.8.3344_1.peg
   MetaNetX MNXR32743

3. anthranilate phosphoribosyltransferase, EC 2.4.2.18
   anthranilate + 5-Phospho-alpha-D-ribose 1-diphosphate -> Diphosphate + N-(5-Phospho-D-ribosyl)anthranilate  (cytosol)
   Genes: 272562.8.3342_5.peg
   MetaNetX MNXR68365

4. phosphoribosylanthranilate isomerase, EC 5.3.1.24
   N-(5-Phospho-D-ribosyl)anthranilate <-> 1-(2-Carboxyphenylamino)-1-deoxy-D-ribulose 5-phosphate  (cytosol)
   Genes: 272562.8.3340_6.peg
   MetaNetX MNXR4422

5. indole-3-glycerol-phosphate synthase, EC 4.1.1.48
   1-(2-Carboxyphenylamino)-1-deoxy-D-ribulose 5-phosphate + proton -> C-(3-Indolyl)-glycerol 3-phosphate + Carbon dioxide + Water  (cytosol)
   Genes: 272562.8.3341_9.peg
   MetaNetX MNXR3091

6. tryptophan synthase (indoleglycerol phosphate), EC 4.2.1.20
   C-(3-Indolyl)-glycerol 3-phosphate + L-serine -> Glyceraldehyde 3-phosphate + Water + L-tryptophan  (cytosol)
   Genes: 272562.8.3338_10.peg or 272562.8.3339_11.peg
   MetaNetX MNXR7565

7. tryptophan synthase (indoleglycerol phosphate), EC 4.1.2.8, 4.2.1.20
   C-(3-Indolyl)-glycerol 3-phosphate -> Glyceraldehyde 3-phosphate + Indole  (cytosol)
   Genes: 272562.1.peg.3283 or 272562.1.peg.3284

8. tryptophan synthase (indole), EC 4.2.1.122, 4.2.1.20
   Indole + L-serine -> Water + L-tryptophan  (cytosol)
   Genes: 272562.1.peg.3283 or 272562.1.peg.3284

9. anthranilate synthase 2, EC 4.1.3.27
   chorismate + Ammonium -> anthranilate + Water + proton + Pyruvate  (cytosol)
   Genes: 272562.1.peg.3288 or 272562.1.peg.3289
   MetaNetX MNXR81688

Subsystem: Tryptophan metabolism